Heme O biosynthesis in Leadbetterella byssophila DSM 17132

Class: Porphyrin-containing compound metabolism. Proteins placed by automatic annotation (unreviewed entries).

Sub-pathway: heme O from protoheme
Step 1 of 1: heme o synthase (EC 2.5.1.141). Genes: ctaB (Lbys_2193, E4RV07)
  heme b + (2E,6E)-farnesyl diphosphate + H2O = Fe(II)-heme o + diphosphate [RHEA:28070]
